# Protein export - Streptomyces armeniacus
KEGG pathway sarm03060
Organism: Streptomyces armeniacus (Prokaryotes > Bacteria > Actinomycetota > Streptomyces)
Genes are placed on KEGG's reference pathway by orthology. The organism may not use every step.
Class: Genetic Information Processing > Folding, sorting and degradation

Genes:
* DVA86_04905: preprotein translocase subunit SecY [K03076]
* DVA86_05145: preprotein translocase subunit SecE [K03073]
* DVA86_10340: preprotein translocase subunit SecG [K03075]
* secD (DVA86_06635): (GenBank) protein translocase subunit SecD [K03072]
* DVA86_06640: protein translocase subunit SecF [K03074]
* secD (DVA86_32880): (GenBank) protein translocase subunit SecD [K12257]
* yajC (DVA86_06630): (GenBank) preprotein translocase subunit YajC [K03210]
* DVA86_18345: protein translocase component YidC [K03217]
* DVA86_32450: membrane protein insertase YidC [K03217]
* DVA86_30520: preprotein translocase subunit SecA [K03070; EC 7.4.2.8]
* DVA86_11675: signal recognition particle protein [K03106; EC 3.6.5.4]
* ffs (DVA86_17320): (GenBank) signal recognition particle sRNA small type [K01983]
* DVA86_11645: signal recognition particle-docking protein FtsY [K03110]
* DVA86_08115: ArsA family ATPase [K01551; EC 7.3.2.7, 7.3.-.-]
* DVA86_16185: ArsA family ATPase [K01551; EC 7.3.2.7, 7.3.-.-]
* tatA (DVA86_05585): (GenBank) twin-arginine translocase TatA/TatE family subunit [K03116]
* DVA86_29890: Sec-independent protein translocase TatB [K03117]
* tatC (DVA86_05580): (GenBank) twin-arginine translocase subunit TatC [K03118]
* lepB (DVA86_11765): (GenBank) signal peptidase I [K03100; EC 3.4.21.89]
* lepB (DVA86_11770): (GenBank) signal peptidase I [K03100; EC 3.4.21.89]
* lepB (DVA86_11775): (GenBank) signal peptidase I [K03100; EC 3.4.21.89]
* lepB (DVA86_11780): (GenBank) signal peptidase I [K03100; EC 3.4.21.89]
* DVA86_08365: signal peptidase II [K03101; EC 3.4.23.36]
